D3ZKU4
Organism: Rattus norvegicus (translated from human by orthology)
Identifier: D3ZKU4

Regulation collected from pathway and interaction resources:
1. Phosphorylation at Tyr361 by Src [PhosphoSite]; Map3k7 [PhosphoSite]